Biotin biosynthesis in Aminipila luticellarii JN-18

Genome GCF_004103735.1 (Clostridia); 2 of 8 orthologous groups present.

- BioB, Biotin synthase (COG0502; EC 2.8.1.6): EQM06_RS09285 (WP_128746155.1, 340 aa)
  (4R,5S)-dethiobiotin + (sulfur carrier)-SH + 2 reduced [2Fe-2S]-[ferredoxin] + 2 S-adenosyl-L-methionine = (sulfur carrier)-H + biotin + 2 5'-deoxyadenosine + 2 L-methionine + 2 oxidized [2Fe-2S]-[ferredoxin]
- BirA2, Biotin-protein ligase (COG0340; EC 6.3.4.15): EQM06_RS10365 (WP_128746367.1, 329 aa)
  biotin + L-lysyl-[protein] + ATP = N(6)-biotinyl-L-lysyl-[protein] + AMP + diphosphate + H(+)
Not found in this genome: UbiE (COG2226), CypX (COG2124), BioW (COG1424), BioF (COG0156), BioA (COG0161), BioD (COG0132)
